Glycogen biosynthesis in Streptomyces ferrugineus

Class: Glycan biosynthesis. Proteins placed by automatic annotation (unreviewed entries).

Member: glucose-1-phosphate adenylyltransferase (EC 2.7.7.27). Genes: glgC (IM697_27340, A0A7M2SC48)
  alpha-D-glucose 1-phosphate + ATP + H(+) = ADP-alpha-D-glucose + diphosphate [RHEA:12120]
Member: maltokinase (EC 2.7.1.175). Genes: IM697_25515 (A0A7M2SC17), IM697_36105 (A0A7M2SGJ9)
  D-maltose + ATP = alpha-maltose 1-phosphate + ADP + H(+) [RHEA:31915]
Other members. Genes: glgB (IM697_25520, A0A7M2SB26), glgB (IM697_36110, A0A7M2SI74)
